Organism: Carpinus fangiana
Source: MapMan bin assignment (PLAZA 5.0)

Genes assigned to this bin (2):
- Cfa009958
- Cfa004045

MapMan bin: Cell wall organisation > cellulose > cellulose synthase complex (CSC) > microtubule-dependent CSC insertion > matrix polysaccharide-trafficking kinesin (FRA)
Identifier: 21.1.1.4.4
Parent bin: Cell wall organisation > cellulose > cellulose synthase complex (CSC) > microtubule-dependent CSC insertion
